IMP biosynthesis via salvage pathway in Hufsiella ginkgonis

Class: Purine metabolism. Proteins placed by automatic annotation (unreviewed entries).

Sub-pathway: IMP from hypoxanthine
Step 1 of 1: hypoxanthine phosphoribosyltransferase (EC 2.4.2.8). Genes: hpt (GS398_05410, A0A7K1XVA1)
  GMP + diphosphate = guanine + 5-phospho-alpha-D-ribose 1-diphosphate [RHEA:25424]
  IMP + diphosphate = hypoxanthine + 5-phospho-alpha-D-ribose 1-diphosphate [RHEA:17973]
